Chlorella Ohadii GEM (fayazsoleymani/c_ohadii_GEM): phosphatidic acid synthesis, chloroplast
Organism: Chlorella ohadii
3 reactions and 1 gene.
The model file names no subsystems; reactions are grouped by the subsystem or pathway that their identifiers have in BiGG, VMH, KEGG or MetaCyc, so a group may be only a fragment of its pathway.

- Palmitoyl-ACPs [chloroplast] + 1-palmitoyl-sn-glycerol 3-phosphate [chloroplast] + 3.88438e-05 prot_KAI7843474.1 [0] → [GP1001] PA(16:0/16:0), prokaryotic [chloroplast] + Acyl-carrier protein [chloroplast]. 1-acyl-sn-glycerol-3-phosphate acyltransferase, encoded by KAI7838407.1.
- [GP1005] LPA(18:1(9Z)/0:0), prokaryotic + Palmitoyl-ACPs → [GP1001] PA(18:1(9Z)/16:0), prokaryotic + Acyl-carrier protein in the chloroplast. 1-acyl-sn-glycerol-3-phosphate acyltransferase, encoded by KAI7838407.1.
- [GP1005] LPA(18:0/0:0), prokaryotic + Palmitoyl-ACPs → [GP1001] PA(16:0/18:0), prokaryotic + Acyl-carrier protein in the chloroplast. 1-acyl-sn-glycerol-3-phosphate acyltransferase, encoded by KAI7838407.1.